A KEGG organism pathway
Organism: Martelella lutilitoris (Prokaryotes > Bacteria > Alphaproteobacteria > Martelella)
Derived from the reference map by orthology, which does not show that the pathway is active here.

Reaction sequence 1
Step 1: Phosphatidate => CDP-diacylglycerol. CTP + Phosphatidate <=> Diphosphate + CDP-diacylglycerol (R01799, EC 2.7.7.41). Catalysed by phosphatidate cytidylyltransferase: JET14_11320.
Step 2: CDP-diacylglycerol => Phosphatidylserine. CDP-diacylglycerol + L-Serine <=> CMP + Phosphatidylserine (R01800, EC 2.7.8.8). Catalysed by CDP-diacylglycerol---serine O-phosphatidyltransferase: pssA (JET14_10725).
Step 3: Phosphatidylserine => Phosphatidylethanolamine. Phosphatidylserine <=> Phosphatidylethanolamine + CO2 (R02055, EC 4.1.1.65). Catalysed by phosphatidylserine decarboxylase: JET14_10720.

Further reactions
1,2-Diacyl-sn-glycerol => Phosphatidate. ATP + 1,2-Diacyl-sn-glycerol <=> ADP + Phosphatidate (R02240, EC 2.7.1.107). Catalysed by diacylglycerol kinase (ATP): JET14_12570.
1,2-Diacyl-sn-glycerol => Diacylglycerylhomoserine. 1,2-Diacyl-sn-glycerol + S-Adenosyl-L-methionine <=> Diacylglycerylhomoserine + 5'-Methylthioadenosine (R09072). Catalysed by S-adenosylmethionine-diacylglycerol 3-amino-3-carboxypropyl transferase: JET14_06985.
Diacylglycerylhomoserine => Diacylglyceryl-N,N,N-trimethylhomoserine. Diacylglycerylhomoserine + 3 S-Adenosyl-L-methionine <=> Diacylglyceryl-N,N,N-trimethylhomoserine + 3 S-Adenosyl-L-homocysteine (R09073). Catalysed by S-adenosylmethionine-diacylgycerolhomoserine-N-methlytransferase: JET14_06980.
sn-Glycero-3-phosphocholine => sn-Glycerol 3-phosphate + Choline. sn-Glycero-3-phosphocholine + H2O <=> Choline + sn-Glycerol 3-phosphate (R01030, EC 3.1.4.46). Catalysed by glycerophosphoryl diester phosphodiesterase: JET14_17200, JET14_02775.
sn-Glycerol 3-phosphate <=> Glycerone phosphate. sn-Glycerol 3-phosphate + NAD+ <=> Glycerone phosphate + NADH + H+ (R00842, EC 1.1.1.94). Catalysed by glycerol-3-phosphate dehydrogenase (NAD(P)+): JET14_05115.
1-Acyl-sn-glycerol 3-phosphate => Phosphatidate. Phosphatidate + CoA <=> 1-Acyl-sn-glycerol 3-phosphate + Acyl-CoA (R02241, EC 2.3.1.51). Catalysed by 1-acyl-sn-glycerol-3-phosphate acyltransferase: JET14_02480.
sn-Glycerol 3-phosphate <=> Glycerone phosphate. sn-Glycerol 3-phosphate + NADP+ <=> Glycerone phosphate + NADPH + H+ (R00844, EC 1.1.1.94). Catalysed by glycerol-3-phosphate dehydrogenase (NAD(P)+): JET14_05115.
sn-Glycerol 3-phosphate <=> Glycerone phosphate. sn-Glycerol 3-phosphate + FAD <=> Glycerone phosphate + FADH2 (R00848, EC 1.1.5.3). Catalysed by glycerol-3-phosphate dehydrogenase: glpD (JET14_04735).
sn-Glycerol 3-phosphate => 1-Acyl-sn-glycerol 3-phosphate. Acyl phosphate + sn-Glycerol 3-phosphate <=> 1-Acyl-sn-glycerol 3-phosphate + Orthophosphate (R12241, EC 2.3.1.275). Catalysed by acyl phosphate:glycerol-3-phosphate acyltransferase: plsY (JET14_14950).
sn-Glycero-3-phosphoethanolamine => Ethanolamine + sn-Glycerol 3-phosphate. sn-Glycero-3-phosphoethanolamine + H2O <=> Ethanolamine + sn-Glycerol 3-phosphate (R01470, EC 3.1.4.46). Catalysed by glycerophosphoryl diester phosphodiesterase: JET14_17200, JET14_02775.
CDP-diacylglycerol => Phosphatidylglycerophosphate. CDP-diacylglycerol + sn-Glycerol 3-phosphate <=> CMP + Phosphatidylglycerophosphate (R01801, EC 2.7.8.5). Catalysed by CDP-diacylglycerol---glycerol-3-phosphate 3-phosphatidyltransferase: pgsA (JET14_12390).
CDP-diacylglycerol + Phosphatidylglycerol => Cardiolipin. Phosphatidylglycerol + CDP-diacylglycerol <=> Cardiolipin + CMP (R02030, EC 2.7.8.41). Catalysed by cardiolipin synthase (CMP-forming): pgsA.
Phosphatidylglycerol => Cardiolipin. 2 Phosphatidylglycerol <=> Cardiolipin + Glycerol (R07390, EC 2.7.8.-). Catalysed by cardiolipin synthase A/B: JET14_07125.
CDP-diacylglycerol => Phosphatidylcholine. CDP-diacylglycerol + Choline <=> CMP + Phosphatidylcholine (R05794, EC 2.7.8.24). Catalysed by phosphatidylcholine synthase: JET14_09690.

Other genes on the map
JET14_03975: alpha/beta hydrolase [K01048; EC 3.1.1.5]

This pathway is Glycerophospholipid metabolism - Martelella lutilitoris.
KEGG pathway mlut00564
Class: Metabolism > Lipid metabolism

Modules complete in this genome
Phosphatidylethanolamine (PE) biosynthesis, PA => PS => PE (M00093)
